D-glycero-D-manno-heptose 7-phosphate biosynthesis in Kingella oralis ATCC 51147

Class: Carbohydrate biosynthesis. Proteins placed by automatic annotation (unreviewed entries).

Sub-pathway: D-glycero-alpha-D-manno-heptose 7-phosphate and D-glycero-beta-D-manno-heptose 7-phosphate from sedoheptulose 7-phosphate
Step 1 of 1: D-sedoheptulose-7-phosphate isomerase (EC 5.3.1.28). Genes: gmhA (GCWU000324_01170, C4GGA2)
  2 D-sedoheptulose 7-phosphate = D-glycero-alpha-D-manno-heptose 7-phosphate + D-glycero-beta-D-manno-heptose 7-phosphate [RHEA:27489]
